Vesicle trafficking > Golgi-ER retrograde trafficking > Coat protein I (COPI) coatomer machinery
Elaeis guineensis, MapMan bin assignment (PLAZA 5.0)

Identifier: 22.2.1
Parent bin: Vesicle trafficking > Golgi-ER retrograde trafficking
Child terms with annotated genes: Vesicle trafficking > Golgi-ER retrograde trafficking > Coat protein I (COPI) coatomer machinery > coat protein complex (12)

Vesicle trafficking > Golgi-ER retrograde trafficking > Coat protein I (COPI) coatomer machinery > coat protein complex (12):
- p5.00_sc00003_p0080
- p5.00_sc00005_p0240
- p5.00_sc00017_p0068
- p5.00_sc00019_p0195
- p5.00_sc00022_p0087
- p5.00_sc00030_p0113
- p5.00_sc00032_p0026
- p5.00_sc00069_p0127
- p5.00_sc00077_p0095
- p5.00_sc00083_p0106
- p5.00_sc00099_p0093
- p5.00_sc00103_p0023
